Transport in Gloeothece verrucosa PCC 7822
Subsystem of KBase model GCF_000147335.1, a genome-scale metabolic model of Gloeothece verrucosa PCC 7822. It holds 47 reactions and 53 genes.
The model file names no subsystems; reactions are grouped by the subsystem or pathway that their identifiers have in BiGG, VMH, KEGG or MetaCyc, so a group may be only a fragment of its pathway.

1. Lead (Pb+2) ABC transporter
   H2O [cytosol] + ATP [cytosol] + Pb [cytosol] → ADP [cytosol] + Phosphate [cytosol] + H+ [cytosol] + Pb [extracellular space]
   Genes: CYAN7822_RS32265 and CYAN7822_RS09600 and CYAN7822_RS20810 and CYAN7822_RS19650

2. oligopeptide-transporting ATPase, EC 3.6.3.23, 3.A.1.5.-
   H2O [cytosol] + ATP [cytosol] + L-alanylglycine [extracellular space] → ADP [cytosol] + Phosphate [cytosol] + H+ [cytosol] + L-alanylglycine [cytosol]
   Genes: (CYAN7822_RS17090 and CYAN7822_RS18535) or CYAN7822_RS17615 or CYAN7822_RS13030

3. Dipeptide transport via ABC system (ala-thr), EC 3.A.1.5.-
   H2O [cytosol] + ATP [cytosol] + ala-L-Thr-L [extracellular space] → ADP [cytosol] + Phosphate [cytosol] + H+ [cytosol] + ala-L-Thr-L [cytosol]
   Genes: (CYAN7822_RS17090 and CYAN7822_RS18535) or CYAN7822_RS17615 or CYAN7822_RS13030

4. Dipeptide transport via ABC system (ala-glu), EC 3.A.1.5.-
   H2O [cytosol] + ATP [cytosol] + ala-L-glu-L [extracellular space] → ADP [cytosol] + Phosphate [cytosol] + H+ [cytosol] + ala-L-glu-L [cytosol]
   Genes: (CYAN7822_RS17090 and CYAN7822_RS18535) or CYAN7822_RS17615 or CYAN7822_RS13030

5. salicin transport via PEP:Pyr PTS
   Phosphoenolpyruvate [cytosol] + Salicin [extracellular space] ⇌ Pyruvate [cytosol] + Salicin-6P [cytosol]
   Genes: CYAN7822_RS18655

6. oligopeptide-transporting ATPase, EC 3.6.3.23, 3.A.1.5.-
   H2O [cytosol] + ATP [cytosol] + Cys-Gly [extracellular space] → ADP [cytosol] + Phosphate [cytosol] + H+ [cytosol] + Cys-Gly [cytosol]
   Genes: (CYAN7822_RS17090 and CYAN7822_RS18535) or CYAN7822_RS17615 or CYAN7822_RS13030

7. Ammonia transport via diffusion
   NH3 [extracellular space] ⇌ NH3 [cytosol]
   Genes: CYAN7822_RS19315 and CYAN7822_RS21105 and CYAN7822_RS08850 and CYAN7822_RS03445

8. hexanesulfonate transport via ABC system
   H2O [cytosol] + ATP [cytosol] + hexanesulfonate [extracellular space] → ADP [cytosol] + Phosphate [cytosol] + H+ [cytosol] + hexanesulfonate [cytosol]
   Genes: CYAN7822_RS05410 and CYAN7822_RS05415 and CYAN7822_RS06900 and CYAN7822_RS05430 and CYAN7822_RS06895 and CYAN7822_RS05435

9. oligopeptide-transporting ATPase, EC 3.6.3.23, 3.A.1.5.-
   H2O [cytosol] + ATP [cytosol] + Gly-Met [extracellular space] → ADP [cytosol] + Phosphate [cytosol] + H+ [cytosol] + Gly-Met [cytosol]
   Genes: (CYAN7822_RS17090 and CYAN7822_RS18535) or CYAN7822_RS17615 or CYAN7822_RS13030

10. cytochrome oxidase bo3 (ubiquinol-8: 2.5 protons)
   0.5 O2 [cytosol] + 2.5 H+ [cytosol] + Ubiquinol-8 [cytosol] → H2O [cytosol] + 2.5 H+ [extracellular space] + Ubiquinone-8 [cytosol]
   Genes: (CYAN7822_RS08000 and CYAN7822_RS07995) or CYAN7822_RS05205

11. oligopeptide-transporting ATPase, EC 3.6.3.23, 3.A.1.5.-
   H2O [cytosol] + ATP [cytosol] + ala-L-asp-L [extracellular space] → ADP [cytosol] + Phosphate [cytosol] + H+ [cytosol] + ala-L-asp-L [cytosol]
   Genes: (CYAN7822_RS17090 and CYAN7822_RS18535) or CYAN7822_RS17615 or CYAN7822_RS13030

12. Gly-Phe ABC transporters, EC 3.A.1.5.-
   H2O [cytosol] + ATP [cytosol] + Gly-Phe [extracellular space] → ADP [cytosol] + Phosphate [cytosol] + H+ [cytosol] + Gly-Phe [cytosol]
   Genes: (CYAN7822_RS17090 and CYAN7822_RS18535) or CYAN7822_RS17615 or CYAN7822_RS13030

13. Gly-Cys ABC transporters, EC 3.A.1.5.-
   H2O [cytosol] + ATP [cytosol] + Gly-Cys [extracellular space] → ADP [cytosol] + Phosphate [cytosol] + H+ [cytosol] + Gly-Cys [cytosol]
   Genes: (CYAN7822_RS17090 and CYAN7822_RS18535) or CYAN7822_RS17615 or CYAN7822_RS13030

14. oligopeptide-transporting ATPase, EC 3.6.3.23, 3.A.1.5.-
   H2O [cytosol] + ATP [cytosol] + Gly-Gln [extracellular space] → ADP [cytosol] + Phosphate [cytosol] + H+ [cytosol] + Gly-Gln [cytosol]
   Genes: (CYAN7822_RS17090 and CYAN7822_RS18535) or CYAN7822_RS17615 or CYAN7822_RS13030

15. glycine reversible transport via sodium symport
   Glycine [extracellular space] + Na+ [extracellular space] ⇌ Glycine [cytosol] + Na+ [cytosol]
   Genes: CYAN7822_RS16830

16. Arsenate transporter
   Arsenate [cytosol] → Arsenate [extracellular space]
   Genes: CYAN7822_RS12220 or CYAN7822_RS07380

17. ZN2t4
   Zn2+ [cytosol] + H+ [extracellular space] + K+ [extracellular space] ⇌ Zn2+ [extracellular space] + H+ [cytosol] + K+ [cytosol]
   Genes: CYAN7822_RS23375

18. Gly-Try ABC transporters, EC 3.A.1.5.-
   H2O [cytosol] + ATP [cytosol] + Gly-Tyr [extracellular space] → ADP [cytosol] + Phosphate [cytosol] + H+ [cytosol] + Gly-Tyr [cytosol]
   Genes: (CYAN7822_RS17090 and CYAN7822_RS18535) or CYAN7822_RS17615 or CYAN7822_RS13030

19. Proton sodium antiport
   H+ [cytosol] + Na+ [extracellular space] ⇌ H+ [extracellular space] + Na+ [cytosol]
   Genes: CYAN7822_RS13830 or (CYAN7822_RS08200 and CYAN7822_RS02600 and CYAN7822_RS05330 and CYAN7822_RS24080) or (CYAN7822_RS08200 and CYAN7822_RS02600 and CYAN7822_RS05330 and CYAN7822_RS24080)

20. cobalt transport in/out via permease (no H+)
   Co2+ [cytosol] ⇌ Co2+ [extracellular space]
   Genes: CYAN7822_RS04840 and CYAN7822_RS13595

21. chlorideion transport out via diffusion
   Cl- [cytosol] ⇌ Cl- [extracellular space]
   Genes: CYAN7822_RS15700 and CYAN7822_RS14075 and CYAN7822_RS09155

22. oligopeptide-transporting ATPase, EC 3.6.3.23, 3.A.1.5.-
   H2O [cytosol] + ATP [cytosol] + Ala-Leu [extracellular space] → ADP [cytosol] + Phosphate [cytosol] + H+ [cytosol] + Ala-Leu [cytosol]
   Genes: (CYAN7822_RS17090 and CYAN7822_RS18535) or CYAN7822_RS17615 or CYAN7822_RS13030

23. nitrate-transporting ATPase, EC 3.6.3.26, 7.3.2.e
   H2O [cytosol] + ATP [cytosol] + Nitrate [extracellular space] → ADP [cytosol] + Phosphate [cytosol] + H+ [cytosol] + Nitrate [cytosol]
   Genes: CYAN7822_RS06890

24. nitrate transport in via proton symport
   H+ [extracellular space] + Nitrate [extracellular space] ⇌ H+ [cytosol] + Nitrate [cytosol]
   Genes: CYAN7822_RS19225

25. cadminum transport out via antiport
   H+ [extracellular space] + K+ [extracellular space] + Cd2+ [cytosol] ⇌ H+ [cytosol] + K+ [cytosol] + Cd2+ [extracellular space]
   Genes: CYAN7822_RS23375

26. cysteate transport via ABC system
   H2O [cytosol] + ATP [cytosol] + L-Cysteate [extracellular space] → ADP [cytosol] + Phosphate [cytosol] + H+ [cytosol] + L-Cysteate [cytosol]
   Genes: CYAN7822_RS05410 and CYAN7822_RS05415 and CYAN7822_RS06900 and CYAN7822_RS05430 and CYAN7822_RS06895 and CYAN7822_RS05435

27. glucose/mannose:H+ permease
   D-Glucose [extracellular space] + H+ [cytosol] + D-Mannose [cytosol] ⇌ D-Glucose [cytosol] + H+ [extracellular space] + D-Mannose [extracellular space]
   Genes: CYAN7822_RS29030

28. oligopeptide-transporting ATPase, EC 3.6.3.23
   H2O [cytosol] + ATP [cytosol] + gly-asp-L [extracellular space] → ADP [cytosol] + Phosphate [cytosol] + H+ [cytosol] + gly-asp-L [cytosol]
   Genes: (CYAN7822_RS17090 and CYAN7822_RS18535) or CYAN7822_RS17615 or CYAN7822_RS13030

29. MOPS transport via ABC system
   H2O [cytosol] + ATP [cytosol] + MOPS [extracellular space] → ADP [cytosol] + Phosphate [cytosol] + H+ [cytosol] + MOPS [cytosol]
   Genes: CYAN7822_RS05410 and CYAN7822_RS05415 and CYAN7822_RS06900 and CYAN7822_RS05430 and CYAN7822_RS06895 and CYAN7822_RS05435

30. Hypoxanthine ion-coupled transport
   H+ [extracellular space] + HYXN [extracellular space] ⇌ H+ [cytosol] + HYXN [cytosol]
   Genes: CYAN7822_RS16765

31. Dipeptide transport via ABC system (gly-pro-L), EC 3.A.1.5.-
   H2O [cytosol] + ATP [cytosol] + gly-pro-L [extracellular space] → ADP [cytosol] + Phosphate [cytosol] + H+ [cytosol] + gly-pro-L [cytosol]
   Genes: (CYAN7822_RS17090 and CYAN7822_RS18535) or CYAN7822_RS17615 or CYAN7822_RS13030

32. cytochrome-c oxidase (H+/e- = 2), EC 1.9.3.1
   0.5 O2 [cytosol] + 6 H+ [cytosol] + 2 Cytochrome c2+ [cytosol] ⇌ H2O [cytosol] + 4 H+ [extracellular space] + 2 Cytochrome c3+ [cytosol]
   Genes: CYAN7822_RS23080 and CYAN7822_RS28690 and CYAN7822_RS21480 and CYAN7822_RS23090 and CYAN7822_RS21485 and CYAN7822_RS21490 and CYAN7822_RS28685 and CYAN7822_RS28695 and CYAN7822_RS23085

33. Gly-Leu ABC transporters, EC 3.A.1.5.-
   H2O [cytosol] + ATP [cytosol] + Gly-Leu [extracellular space] → ADP [cytosol] + Phosphate [cytosol] + H+ [cytosol] + Gly-Leu [cytosol]
   Genes: (CYAN7822_RS17090 and CYAN7822_RS18535) or CYAN7822_RS17615 or CYAN7822_RS13030

34. Biotin ABC transporter
   H2O [cytosol] + ATP [cytosol] + BIOT [extracellular space] → ADP [cytosol] + Phosphate [cytosol] + H+ [cytosol] + BIOT [cytosol]
   Genes: CYAN7822_RS01720

35. ABC-type manganese permease complex, EC 3.6.3.35, 3.A.1.15.-, 7.2.2.c
   H2O [cytosol] + ATP [cytosol] + Mn2+ [extracellular space] → ADP [cytosol] + Phosphate [cytosol] + Mn2+ [cytosol] + H+ [cytosol]
   Genes: CYAN7822_RS23370 and CYAN7822_RS22010 and CYAN7822_RS22015

36. O2 transport via diffusion
   O2 [extracellular space] ⇌ O2 [cytosol]

37. Dipeptide transport via ABC system (gly-glu)
   H2O [cytosol] + ATP [cytosol] + gly-glu-L [extracellular space] → ADP [cytosol] + Phosphate [cytosol] + H+ [cytosol] + gly-glu-L [cytosol]
   Genes: (CYAN7822_RS17090 and CYAN7822_RS18535) or CYAN7822_RS17615 or CYAN7822_RS13030

38. oligopeptide-transporting ATPase, EC 3.6.3.23, 3.A.1.5.-
   H2O [cytosol] + ATP [cytosol] + Ala-Gln [extracellular space] → ADP [cytosol] + Phosphate [cytosol] + H+ [cytosol] + Ala-Gln [cytosol]
   Genes: (CYAN7822_RS17090 and CYAN7822_RS18535) or CYAN7822_RS17615 or CYAN7822_RS13030

39. Dipeptide transport via ABC system (met-ala), EC 3.A.1.5.-
   H2O [cytosol] + ATP [cytosol] + met-L-ala-L [extracellular space] → ADP [cytosol] + Phosphate [cytosol] + H+ [cytosol] + met-L-ala-L [cytosol]
   Genes: (CYAN7822_RS17090 and CYAN7822_RS18535) or CYAN7822_RS17615 or CYAN7822_RS13030

40. Dipeptide transport via ABC system (gly-asn), EC 3.A.1.5.-
   H2O [cytosol] + ATP [cytosol] + gly-asn-L [extracellular space] → ADP [cytosol] + Phosphate [cytosol] + H+ [cytosol] + gly-asn-L [cytosol]
   Genes: (CYAN7822_RS17090 and CYAN7822_RS18535) or CYAN7822_RS17615 or CYAN7822_RS13030

41. oligopeptide-transporting ATPase, EC 3.6.3.23, 3.A.1.5.-
   H2O [cytosol] + ATP [cytosol] + Ala-His [extracellular space] → ADP [cytosol] + Phosphate [cytosol] + H+ [cytosol] + Ala-His [cytosol]
   Genes: (CYAN7822_RS17090 and CYAN7822_RS18535) or CYAN7822_RS17615 or CYAN7822_RS13030

42. CO2 transporter via diffusion
   CO2 [extracellular space] ⇌ CO2 [cytosol]

43. transport of 4-hydroxybenzyl alcohol [extraorganism-cytosol](passive)
   4-Hydroxy-benzylalcohol [cytosol] → 4-Hydroxy-benzylalcohol [extracellular space]

44. Copper transport via ABC system
   H2O [cytosol] + ATP [cytosol] + Cu2+ [extracellular space] → ADP [cytosol] + Phosphate [cytosol] + Cu2+ [cytosol] + H+ [cytosol]
   Genes: CYAN7822_RS32265 and CYAN7822_RS09600 and CYAN7822_RS20810 and CYAN7822_RS19650

45. Copper-transporting ATPase, EC 3.6.3.-, 3.6.3.4, 3.A.3.-.-
   H2O [cytosol] + ATP [cytosol] + Cu2+ [cytosol] → ADP [cytosol] + Phosphate [cytosol] + Cu2+ [extracellular space] + H+ [cytosol]
   Genes: CYAN7822_RS32265 and CYAN7822_RS09600 and CYAN7822_RS20810 and CYAN7822_RS19650

46. Mg2+-importing ATPase, EC 3.6.3.2, 7.2.2.m
   H2O [cytosol] + ATP [cytosol] + Mg [extracellular space] → ADP [cytosol] + Phosphate [cytosol] + H+ [cytosol] + Mg [cytosol]

47. magnesium transport in/out via permease (no H+), EC 1.A.35.-.-
   Mg [cytosol] ⇌ Mg [extracellular space]
   Genes: CYAN7822_RS04840 and CYAN7822_RS13595